RNA processing > pre-mRNA splicing > spliceosome assembly and disassembly > RNA helicase activities > RNA helicase (Prp22)
Olea europaea, MapMan bin assignment (PLAZA 5.0)

Identifier: 16.2.7.1.7
Parent bin: RNA processing > pre-mRNA splicing > spliceosome assembly and disassembly > RNA helicase activities

Genes assigned to this bin (1):
- Oeu055086.2
